Autophagy - animal - Oratosquilla oratoria (Japanese mantis shrimp)
KEGG pathway oot04140
Organism: Oratosquilla oratoria (Japanese mantis shrimp) (Eukaryotes > Animals > other Arthropods > Crustaceans)
Derived from the reference map by orthology, which does not show that the pathway is active here.
Only part of this genome's gene assignments is listed here.
Class: Cellular Processes > Transport and catabolism

Autophagy (or macroautophagy) is a cellular catabolic pathway involving in protein degradation, organelle turnover, and non-selective breakdown of cytoplasmic components, which is evolutionarily conserved among eukaryotes and exquisitely regulated. This progress initiates with production of the autophagosome, a double-membrane intracellular structure of reticular origin that engulfs cytoplasmic contents and ultimately fuses with lysosomes for cargo degradation. Autophagy is regulated in response to extra- or intracellular stress and signals such as starvation, growth factor deprivation and ER stress. Constitutive level of autophagy plays an important role in cellular homeostasis and maintains quality control of essential cellular components.

Interactions and regulation (reference wiring, genes placed by orthology)
  Key: -> activation, -| inhibition, => induced expression, =| repressed expression, --- binding, -+- dissociation, ..> indirect effect, -/- lost interaction, ... state change.
  Pi3K21B -> Phosphatidylinositol-3,4,5-trisphosphate (phosphorylation)
  Phosphatidylinositol-3,4,5-trisphosphate -> 143017930 [PDPK1] group (143017930 [PDPK1], 143017949 [PDPK1], 143017997 [PDPK1], 143021240 [PDPK1], 143028058 [PDPK1], 143032255 [PDPK1])
  143017930 [PDPK1] group -> Akt (phosphorylation)
  Akt -| gig (phosphorylation)
  gig -| Rheb
  Rheb -> the complex of raptor + mTor + Lst8
  the complex of raptor + mTor + Lst8 -> 143035921 [IGBP1]/143035927 [IGBP1]; 143035836 [RPS6KB]
  the complex of raptor + mTor + Lst8 -| Atg13 (phosphorylation)
  143035921 [IGBP1]/143035927 [IGBP1] -> mts
  Atg13 -> Atg9; Atg14; Tango5
  Atg13 --- Atg17
  Atg17 -> Atg16
  Atg14 -> 143029135 [NRBF2]
  143029135 [NRBF2] -> Pi3K59F/143032393 [PIK3C3]
  Pi3K59F/143032393 [PIK3C3] -> 1-Phosphatidyl-D-myo-inositol (phosphorylation)
  Ras85D/Ras64B/143041023 [MRAS] -> 143017930 [PDPK1] group (indirect effect)
  Dsor1 -> rl (phosphorylation)
  rl -> gig (phosphorylation)
  Rab8/Rab39 --- GDP
  Rab8/Rab39 --- GTP
  the complex of RagA-B + RagC-D -> the complex of raptor + mTor + Lst8
  Lst8 --- mTor
  Atg2 --- Atg18a/143035282 [WDR45]
  Atg18a/143035282 [WDR45] -> Atg16
  143039546 [STK11] -> 143036142 [PRKAA] (phosphorylation)
  143036142 [PRKAA] -> gig (phosphorylation)
  143036142 [PRKAA] -| raptor (phosphorylation)
  raptor --- mTor
  143022785 [CAMKK2] -> 143036142 [PRKAA] (phosphorylation)
  143018128 [MAP3K7] -> 143036142 [PRKAA] (phosphorylation)
  TP53INP -> Tango5; 143035276 [GABARAP]/143028535 [MAP1LC]
  143026377 [EIF2AK3] -> eIF2alpha (phosphorylation)
  143034636 [MTMR3_4] -| 1-Phosphatidyl-1D-myo-inositol 3-phosphate (dephosphorylation)
  1-Phosphatidyl-1D-myo-inositol 3-phosphate -> Atg18a/143035282 [WDR45]; 143040987 [ZFYVE1]
  EDTP -| 1-Phosphatidyl-1D-myo-inositol 3-phosphate (dephosphorylation)
  Atg7 -> Atg12; 143035276 [GABARAP]/143028535 [MAP1LC]
  Atg12 --- Atg5
  Atg10 -> Atg12
  Atg16 --- the complex of Atg5 + Atg12
  143027725 [RAB33B] -> Atg16
  the complex of Atg12 + Atg5 + Atg16 -> 143035276 [GABARAP]/143028535 [MAP1LC] (indirect effect)
  143024886 [ATG4] -> 143035276 [GABARAP]/143028535 [MAP1LC]
  Phosphatidylethanolamine --- 143035276 [GABARAP]/143028535 [MAP1LC]
  143035276 [GABARAP]/143028535 [MAP1LC] --- bchs/143040321 [OPTN]
  bchs/143040321 [OPTN] --- RpL40/Ubi-p63E
  143036913 [SNAP29] --- 143026350 [STX7]
  143035276 [GABARAP]/143028535 [MAP1LC] --- Epg5; Plekhm1; Vps11 group (Vps11, Vps16A, dor, Vps39, 143017816 [VPS33A]); Bruce; Grasp65
  Epg5 --- Rab7
  Vps11 group --- Rab7
  Plekhm1 --- Rab7

Genes
  143032393: phosphatidylinositol 3-kinase [K00914; EC 2.7.1.137]
  Pi3K59F (143032410): phosphatidylinositol 3-kinase [K00914; EC 2.7.1.137]
  143026292: cathepsin B-like [K01363; EC 3.4.22.1]
  143027224: cathepsin B-like [K01363; EC 3.4.22.1]
  143022077: procathepsin L-like [K01365; EC 3.4.22.15]
  CtsL1 (143022111): (RefSeq) cathepsin L [K01365; EC 3.4.22.15]
  143029847: procathepsin L-like [K01365; EC 3.4.22.15]
  143029849: procathepsin L-like [K01365; EC 3.4.22.15]
  cathD (143018572): (RefSeq) cathepsin D [K01379; EC 3.4.23.5]
  143028221: lysosomal aspartic protease-like [K01379; EC 3.4.23.5]
  Pi3K21B (143022152): phosphoinositide-3-kinase regulatory subunit alpha/beta/delta [K02649]
  RpL40 (143038595): ubiquitin-large subunit ribosomal protein L40e [K02927]
  143021440: TNF receptor-associated factor 6 [K03175; EC 2.3.2.27]
  eIF2alpha (143035086): (RefSeq) eukaryotic translation initiation factor 2 subunit alpha [K03237]
  Dsor1 (143025509): mitogen-activated protein kinase kinase 1 [K04368; EC 2.7.12.2]
  rl (143036562): mitogen-activated protein kinase 1/3 [K04371; EC 2.7.11.24]
  mts (143023101): (RefSeq) protein phosphatase 2 catalytic subunit mts [K04382; EC 3.1.3.16]
  143018128: tyrosine-protein kinase yes-like [K04427; EC 2.7.11.25]
  Akt (143025394): RAC serine/threonine-protein kinase [K04456; EC 2.7.11.1]
  143027764: bcl-2-like protein 1 [K04570]
  143035836: ribosomal protein S6 kinase beta [K04688; EC 2.7.11.1]
  Itpr (143029802): (RefSeq) inositol 1,4,5,-trisphosphate receptor isoform X1 [K04958]
  IKKepsilon (143020700): TANK-binding kinase 1 [K05410; EC 2.7.11.10]
  143017930: uncharacterized protein LOC143017930 [K06276; EC 2.7.11.1]
  143017949: uncharacterized protein LOC143017949 [K06276; EC 2.7.11.1]
  143017997: serine/threonine-protein kinase PknK-like [K06276; EC 2.7.11.1]
  143021240: 3-phosphoinositide-dependent protein kinase 1-like isoform X1 [K06276; EC 2.7.11.1]
  143028058: uncharacterized protein LOC143028058 [K06276; EC 2.7.11.1]
  143032255: tyrosine-protein kinase Lck-like [K06276; EC 2.7.11.1]
  143036142: 5'-AMP-activated protein kinase, catalytic alpha subunit [K07198; EC 2.7.11.31]
  mTor (143038837): serine/threonine-protein kinase mTOR [K07203; EC 2.7.11.1]
  raptor (143018242): regulatory associated protein of mTOR [K07204]
  gig (143024926): (RefSeq) TSC complex subunit tuberin isoform X1 [K07207]
  Rheb (143034017): Ras homolog enriched in brain [K07208]
  143039546: serine/threonine-protein kinase 11 [K07298; EC 2.7.11.1]
  143022785: calcium/calmodulin-dependent protein kinase kinase 2 [K07359; EC 2.7.11.17]
  Ras85D (143041705): GTPase KRas [K07827]
  Ras64B (143038411): Ras-related protein R-Ras2 [K07830]
  143041023: Ras-related protein M-Ras [K07831]
  Rab7 (143032743): Ras-related protein Rab-7A [K07897; EC 3.6.5.2]
  Rab8 (143034653): Ras-related protein Rab-8A [K07901]
  143027725: Ras-related protein Rab-33B [K07920]
  Rab39 (143027064): Ras-related protein Rab-39B [K07925]
  Lst8 (143018824): target of rapamycin complex subunit LST8 [K08266]
  143038939: hypoxia-inducible factor 1 alpha [K08268]
  Atg13 (143035245): autophagy-related protein 13 [K08331]
  Atg12 (143036479): ubiquitin-like protein ATG12 [K08336]
  Atg7 (143023051): ubiquitin-like modifier-activating enzyme ATG7 [K08337]
  Atg5 (143034043): autophagy-related protein 5 [K08339]
  143035276: GABA(A) receptor-associated protein [K08341]
  143024886: cysteine protease ATG4B-like isoform X1 [K08342; EC 3.4.22.-]
  143026350: syntaxin 7 [K08488]
  143036913: synaptosomal-associated protein 29 [K08509]
  Ubi-p63E (143037516): ubiquitin B/C [K08770]
  143037408: death-associated protein kinase [K08803; EC 2.7.11.1]
  Ire1 (143039964): serine/threonine-protein kinase/endoribonuclease IRE1 [K08852; EC 2.7.11.1, 3.1.26.-]
  143026377: eukaryotic translation initiation factor 2-alpha kinase 3 [K08860; EC 2.7.11.1]
  143028535: microtubule-associated protein 1 light chain [K10435]
  Bruce (143038610): (RefSeq) BIR repeat containing ubiquitin-conjugating enzyme isoform X1 [K10586; EC 2.3.2.23]
  143026280: high mobility group protein B1 [K10802]
  Dsp1 (143035749): high mobility group protein B1 [K10802]
  RagA-B (143027001): Ras-related GTP-binding protein A/B [K16185]
  RagC-D (143033445): Ras-related GTP-binding protein C/D [K16186]
  Atg17 (143032737): (RefSeq) autophagy-related 17 isoform X1 [K17589]
  143040987: zinc finger FYVE domain-containing protein 1-like isoform X1 [K17603]
  143035921: immunoglobulin-binding protein 1-like isoform X1 [K17606]
  143035927: immunoglobulin-binding protein 1-like [K17606]
  Atg10 (143019979): ubiquitin-like-conjugating enzyme ATG10 [K17888]
  Atg14 (143026352): beclin 1-associated autophagy-related key regulator [K17889]
  Atg16 (143028146): autophagy-related protein 16-1 [K17890]
  Atg2 (143018933): autophagy-related protein 2 [K17906]
  Atg9 (143020021): autophagy-related protein 9 [K17907]
  Atg18a (143041145): autophagy-related protein 18 [K17908]
  143034636: phosphatidylinositol-3,5-bisphosphate 3-phosphatase MTMR3 isoform X1 [K18082; EC 3.1.3.48, 3.1.3.64, 3.1.3.95]
  EDTP (143023368): (RefSeq) egg-derived tyrosine phosphatase isoform X1 [K18086; EC 3.1.3.64, 3.1.3.95]
  143040321: optineurin [K19946]
  Vps11 (143026321): vacuolar protein sorting-associated protein 11 [K20179]
  Vps16A (143018603): vacuolar protein sorting-associated protein 16 [K20180]
  dor (143026497): vacuolar protein sorting-associated protein 18 [K20181]
  143017816: vacuolar protein sorting-associated protein 33A [K20182]
  Vps39 (143032038): Vam6/Vps39-like protein vacuolar protein sorting-associated protein 39 [K20183]
  143029135: nuclear receptor-binding factor 2 [K21246]
  TP53INP (143039550): tumor protein p53-inducible nuclear protein 2 [K21247]
  Tango5 (143039385): vacuole membrane protein 1 [K21248]
  bchs (143026672): WD repeat and FYVE domain-containing protein 3 [K22262]
  143035282: WD repeat domain phosphoinositide-interacting protein 4-like isoform X1 [K22991]
  Plekhm1 (143035898): pleckstrin homology domain-containing family M member 1 [K23282]
  Epg5 (143036369): ectopic P granules protein 5 [K23883]
  Grasp65 (143029079): Golgi reassembly-stacking protein [K26797]
